spermine and spermidine degradation I

Organism: Volvox carteri
Source: VcarteriCyc enzyme list, placed on PMN pathways by enzyme name (computationally predicted pathway/genome database)

Identifier: PWY-6117
Synonyms: polyamine degradation I
Pathway class: Spermine and Spermidine Degradation
Expected taxonomic range: Opisthokonta; Apicomplexa
References: PMID 13678416, 16756494, 15221502, 17371265

Summary (from the reference record of this pathway):
General Background Polyamines such as spermine and spermidine are required for normal cellular function through their interaction with cellular macromolecules. They are critical regulators of cell growth, differentiation and death. Their metabolism is complex and many mechanisms regulate their levels to maintain polyamine homeostasis, including transcriptional, translational and post-translational regulation. Polyamine research has been of particular interest in the development of drugs to treat parasitic infections and cancer. Polyamines are found in all forms of life with the exception of the Methanobacteriales and Halobacteriales orders of archaea. In eukaryotic cells, the three polyamines spermine, spermidine and putrescine are biosynthesized from L-arginine (via L-ornithine) and L-methionine (see pathways spermine biosynthesis, spermidine biosynthesis I and putrescine biosynthesis III). Their degradation has been described as a retroconversion (or counter-conversion) of the biosynthetic process. Reviewed in [PMID 13678416] and [PMID 16756494]. Also see putrescine degradation III. About This Pathway In mammalian cells, the main mechanism for spermine and spermidine degradation involves the use of acetyl-CoA to convert them to N1-acetylated derivatives in the cytosol (a rate-limiting, or regulatory step) controlled by the inducible enzyme spermidine/spermine N1-acetyltransferase. This is followed by oxidation of the N1-acetylated derivatives in perosxisomes by a peroxisomal polyamine oxidase that has a preference for acetylated substrates. In addition, a cytosolic spermine oxidase degrades spermine to spermidine. The 3-aminopropanal formed in this reaction is an intermediate in β-alanine biosynthesis (see β-alanine biosynthesis I and β-alanine biosynthesis). The metabolic fate of 3-acetamidopropanal is unclear, although it may be metabolized within peroxisomes by aldehyde and alcohol dehydrogenases and may give rise to β-alanine via EC 3.5.1.21 (reviewed in [PMID 15221502]). Hydrogen peroxide may be degraded by peroxisomal catalase. In addition to their retroconversion to spermidine or putrescine, the N1-acetylated derivatives are also be exported from normal cells into the extracellular environment, as is putrescine. However, they are found in high concentration inside cancer cells, which links altered polyamine metabolism with carcinogenesis. This is an active field of research. The direct conversion of spermine to spermidine without acetylation, via spermine oxidase, is a more recent discovery and its significance to polyamine metabolism is under investigation. Reviewed in [PMID 13678416, 16756494] and [PMID 17371265].

Reactions in order:
1. acetyl-CoA + spermine => N1-acetylspermine + coenzyme A + H+ (EC 2.3.1.57; RXN-9939)
   no enzyme is linked to this step in the database
2. N1-acetylspermine + dioxygen + H2O => spermidine + 3-acetamidopropanal + hydrogen peroxide (EC 1.5.3.13; RXN-9940)
   no enzyme is linked to this step in the database
3. spermine + dioxygen + H2O => spermidine + 3-aminopropanal + hydrogen peroxide (EC 1.5.3.17, 1.5.3.16; RXN-9015)
   enzyme: spermine oxidase, encoded by Vocar.0003s0063, Vocar.0070s0027, Vocar.0008s0155, Vocar.0033s0171, Vocar.0017s0117
4. acetyl-CoA + spermidine => N1-acetylspermidine + H+ + coenzyme A (EC 2.3.1.57; SPERMACTRAN-RXN)
   enzyme: diamine N-acetyltransferase, encoded by Vocar.0027s0107
   follows step 2
5. N1-acetylspermidine + dioxygen + H2O => putrescine + 3-acetamidopropanal + hydrogen peroxide (EC 1.5.3.13, 1.5.3.17; RXN-12091)
   enzyme: N1-acetylspermidine oxidase, encoded by Vocar.0003s0063, Vocar.0070s0027, Vocar.0008s0155, Vocar.0033s0171, Vocar.0017s0117

Genes (6): Vocar.0003s0063, Vocar.0070s0027, Vocar.0008s0155, Vocar.0033s0171, Vocar.0017s0117, Vocar.0027s0107
